# Brachyspira pilosicoli ZH1243

Carbohydrate-active enzymes of this genome, by CAZy family (locus or protein name [GenBank protein]).
Taxonomy ID: 52584
Lineage: cellular organisms; Bacteria; Pseudomonadati; Spirochaetota; Spirochaetia; Brachyspirales; Brachyspiraceae; Brachyspira
Glycoside Hydrolases (GH) in 27 proteins; GlycosylTransferases (GT) in 40 proteins; Carbohydrate Esterases (CE) in 3 proteins; Carbohydrate-Binding Modules (CBM) in 4 proteins

GH1
  NEI03_06655 [WIH84880.1]
  NEI03_07500 [WIH85041.1]
GH2
  NEI03_03485 [WIH86490.1]
  NEI03_08880 [WIH85304.1]
GH3
  NEI03_11350 [WIH85777.1]
  NEI03_11355 [WIH85778.1]
GH4
  NEI03_06650 [WIH84879.1]
  NEI03_03655 [WIH86523.1]
  NEI03_03665 [WIH86525.1]
GH13
  NEI03_00215 [WIH85854.1]
GH19
  NEI03_02665 [WIH86333.1]
  NEI03_08520 [WIH85236.1]
GH23
  NEI03_03110 [WIH86421.1]
  NEI03_01050 [WIH86018.1]
  NEI03_04870 [WIH86759.1]
GH23+CBM50+CBM50
  NEI03_00380 [WIH85885.1]
GH29
  NEI03_04515 [WIH86691.1]
GH32
  NEI03_09770 [WIH85472.1]
GH33
  NEI03_04715 [WIH86728.1]
  NEI03_09950 [WIH85504.1]
  NEI03_04710 [WIH86727.1]
GH36
  NEI03_03770 [WIH86546.1]
GH57
  NEI03_03640 [WIH86520.1]
  NEI03_00750 [WIH85958.1]
  NEI03_07700 [WIH85079.1]
GH170
  NEI03_06670 [WIH84883.1]
GHnc
  NEI03_04070 [WIH86605.1]
GT2
  NEI03_06465 [WIH84842.1]
  NEI03_07150 [WIH84974.1]
  NEI03_04910 [WIH86767.1]
  NEI03_07175 [WIH84979.1]
  NEI03_09625 [WIH85446.1]
  NEI03_00065 [WIH85824.1]
  NEI03_08320 [WIH85196.1]
  NEI03_08325 [WIH85197.1]
  NEI03_06000 [WIH84749.1]
  NEI03_08310 [WIH85194.1]
  NEI03_01610 [WIH86124.1]
  NEI03_03890 [WIH86570.1]
  NEI03_08315 [WIH85195.1]
GT2+GT2
  NEI03_06110 [WIH84771.1]
GT4
  NEI03_04650 [WIH86715.1]
  NEI03_08430 [WIH85218.1]
  NEI03_05640 [WIH86910.1]
  NEI03_05650 [WIH86912.1]
GT5
  NEI03_04770 (GlgA) [WIH86739.1]
  NEI03_00395 [WIH85888.1]
GT8
  NEI03_09150 [WIH85357.1]
GT9
  NEI03_03000 [WIH86399.1]
  NEI03_11210 [WIH85749.1]
  NEI03_00595 [WIH85927.1]
GT14
  NEI03_00120 [WIH85835.1]
  NEI03_00125 [WIH85836.1]
GT19
  NEI03_10710 (LpxB) [WIH85653.1]
GT28
  NEI03_02030 [WIH86208.1]
  NEI03_09875 [WIH85489.1]
GT30
  NEI03_11125 [WIH85732.1]
GT35
  NEI03_03435 (GlgP) [WIH86481.1]
GT51
  NEI03_04330 [WIH86655.1]
  NEI03_09125 [WIH85352.1]
  NEI03_04815 (PbpC) [WIH86748.1]
GT117
  NEI03_07270 (fragment) [WIH84997.1]
GT119
  NEI03_06085 [WIH84766.1]
  NEI03_02025 [WIH86207.1]
GTnc
  NEI03_10865 [WIH85682.1]
  NEI03_08725 [WIH85275.1]
  NEI03_10075 [WIH85529.1]
CE7
  NEI03_08345 [WIH85201.1]
CE9
  NEI03_02895 (NagA) [WIH86378.1]
CE11
  NEI03_11325 (LpxC) [WIH85772.1]
CBM48
  NEI03_09780 [WIH85474.1]
CBM50+CBM50
  NEI03_05295 [WIH86841.1]
CBM50+CBM50+CBM50
  NEI03_02750 [WIH86350.1]